A KEGG organism pathway
Organism: Roseobacter litoralis (Prokaryotes > Bacteria > Alphaproteobacteria > Roseobacter)
Genes are placed on KEGG's reference pathway by orthology. The organism may not use every step.

Genes:
* RLO149_c029780: outer membrane efflux protein [K12340]
* secD (RLO149_c020090): protein export membrane protein SecD [K03072]
* secF (RLO149_c020080): protein export membrane protein SecF [K03074]
* RLO149_c004160: preprotein translocase-like protein [K03073]
* RLO149_c010020: preprotein translocase SecG-like protein [K03075]
* secY (RLO149_c033510): preprotein translocase subunit SecY [K03076]
* yajC (RLO149_c020100): putative immunogenic membrane protein YajC [K03210]
* oxaA (RLO149_c033270): inner membrane protein OxaA [K03217]
* secA (RLO149_c042150): protein translocase subunit SecA [K03070; EC 7.4.2.8]
* RLO149_c010290: putative cell division protein [K03110]
* secB (RLO149_c041610): protein-export protein SecB [K03071]
* ffh (RLO149_c034680): signal recognition particle protein Ffh [K03106; EC 3.6.5.4]
* tatA (RLO149_c024750): putative sec-independent protein translocase protein TatA [K03116]
* tatB (RLO149_c024740): putative sec-independent protein translocase protein TatB [K03117]
* tatC (RLO149_c024730): putative sec-independent protein translocase protein TatC [K03118]
* RLO149_p830140: VirB2-like protein [K03197]
* RLO149_p830130: VirB3-like protein [K03198]
* virB4 (RLO149_p830120): putative type IV secretion system protein VirB4 [K03199; EC 7.4.2.8]
* RLO149_c010680: TraG/TraD-like protein [K03205; EC 7.4.2.8]
* RLO149_c018770: TraG family conjugal transfer-like protein [K03205; EC 7.4.2.8]
* RLO149_c002290: hypothetical protein [K11912; EC 2.7.11.1]

The pathway described above: Bacterial secretion system - Roseobacter litoralis
KEGG pathway rli03070
Class: Environmental Information Processing > Membrane transport
